Organism: Pseudooceanicola nitratireducens. Proteins placed by automatic annotation (unreviewed entries).

Sub-pathway: dUMP from dCTP (dUTP route)
Step 2 of 2: dUTP diphosphatase (EC 3.6.1.23). Genes: dut (SAMN05421762_1128, A0A1I1JP53)
  dUTP + H2O = dUMP + diphosphate + H(+) [RHEA:10248]

Pathway: dUMP biosynthesis (pyrimidine metabolism) in Pseudooceanicola nitratireducens.
